Pentose and glucuronate interconversion in Rhizobium grahamii

Class: Carbohydrate metabolism. Proteins placed by automatic annotation (unreviewed entries).

Member: glucuronate isomerase (EC 5.3.1.12). Genes: uxaC (FZ934_17025, A0A5Q0C7M0)
  D-glucuronate = D-fructuronate [RHEA:13049]
Member: mannonate dehydratase (EC 4.2.1.8). Genes: uxuA (FZ934_27200, A0A5Q0CF13)
  D-mannonate = 2-dehydro-3-deoxy-D-gluconate + H2O [RHEA:20097]
